Formaldehyde assimilation via RuMP pathway in Metabacillus idriensis

Class: One-carbon metabolism. Proteins placed by automatic annotation (unreviewed entries).

Sub-pathway: D-fructose 6-phosphate from D-ribulose 5-phosphate and formaldehyde
Step 1 of 2: 3-hexulose-6-phosphate synthase (EC 4.1.2.43). Genes: hxlA (GJU41_18975, A0A6I2MFX2), hxlA (GJU41_19975, A0A6I2MGI7)
  D-ribulose 5-phosphate + formaldehyde = D-arabino-hex-3-ulose 6-phosphate [RHEA:25201]
